Pathway: Arginine biosynthesis - Pseudoduganella lutea
KEGG pathway plue00220
Organism: Pseudoduganella lutea (Prokaryotes > Bacteria > Betaproteobacteria > Pseudoduganella)
Derived from the reference map by orthology, which does not show that the pathway is active here.
Only part of this genome's gene assignments is listed here.
Class: Metabolism > Amino acid metabolism

[Ornithine biosynthesis, glutamate => ornithine (module M00028, partly present)]
1. L-Glutamate => N-Acetyl-L-glutamate. Acetyl-CoA + L-Glutamate <=> CoA + N-Acetyl-L-glutamate (R00259, EC 2.3.1.1). Catalysed by glutamate N-acetyltransferase / amino-acid N-acetyltransferase: argJ (EWM63_08030).
2. N-Acetyl-L-glutamate => N-Acetyl-L-glutamate 5-phosphate. ATP + N-Acetyl-L-glutamate <=> ADP + N-Acetyl-L-glutamate 5-phosphate (R02649, EC 2.7.2.8). Catalysed by acetylglutamate kinase: argB (EWM63_12520).
3. N-Acetyl-L-glutamate 5-phosphate => N-Acetyl-L-glutamate 5-semialdehyde. Reaction R03443.
4. N-Acetyl-L-glutamate 5-semialdehyde => N-Acetylornithine. Reaction R02283.
5. N-Acetylornithine <=> L-Ornithine. N-Acetylornithine + L-Glutamate <=> L-Ornithine + N-Acetyl-L-glutamate (R02282, EC 2.3.1.35). Catalysed by glutamate N-acetyltransferase / amino-acid N-acetyltransferase: argJ.

[Ornithine-ammonia cycle (module M00978, partly present)]
1. Ammonia => L-Glutamine. Reaction R00253.
2. L-Glutamine => Carbamoyl phosphate. 2 ATP + L-Glutamine + HCO3- + H2O <=> 2 ADP + Orthophosphate + L-Glutamate + Carbamoyl phosphate (R00575, EC 6.3.5.5). Catalysed by carbamoyl-phosphate synthase large subunit: carB (EWM63_02520); carbamoyl-phosphate synthase small subunit: carA (EWM63_02525).
3. Carbamoyl phosphate => L-Citrulline. Carbamoyl phosphate + L-Ornithine <=> Orthophosphate + L-Citrulline (R01398, EC 2.1.3.3). Catalysed by ornithine carbamoyltransferase: argF (EWM63_05150).
4. L-Citrulline => N-(L-Arginino)succinate. Reaction R01954.
5. N-(L-Arginino)succinate => L-Arginine. N-(L-Arginino)succinate <=> Fumarate + L-Arginine (R01086, EC 4.3.2.1). Catalysed by argininosuccinate lyase: argH (EWM63_16610).
6. L-Arginine => CO2 + Ammonia. Reaction R13308.

[Further reactions]
* L-Glutamate <=> Ammonia. L-Glutamate + NADP+ + H2O <=> 2-Oxoglutarate + Ammonia + NADPH + H+ (R00248, EC 1.4.1.4). Catalysed by glutamate dehydrogenase (NADP+): EWM63_09440.
* L-Glutamine => Ammonia. L-Glutamine + H2O <=> L-Glutamate + Ammonia (R00256, EC 6.3.5.5). Catalysed by carbamoyl-phosphate synthase large subunit: carB; carbamoyl-phosphate synthase small subunit: carA.
* Urea => Ammonia + HCO3-. Urea + 2 H2O <=> HCO3- + 2 Ammonia (R13420, EC 3.5.1.5). Catalysed by urease subunit alpha: ureC (EWM63_31555).
* 2-Oxoglutarate => L-Glutamate. L-Alanine + 2-Oxoglutarate <=> Pyruvate + L-Glutamate (R00258, EC 2.6.1.2). Catalysed by alanine-synthesizing transaminase: EWM63_20225.
* 2-Oxoglutarate => L-Glutamate. L-Aspartate + 2-Oxoglutarate <=> Oxaloacetate + L-Glutamate (R00355, EC 2.6.1.1). Catalysed by aspartate aminotransferase: EWM63_00180.
